DTMP biosynthesis via salvage pathway in Shinella zoogloeoides

Class: Pyrimidine metabolism. Proteins placed by automatic annotation (unreviewed entries).

Sub-pathway: dTMP from thymine
Step 1 of 2: thymidine phosphorylase (EC 2.4.2.4); pyrimidine-nucleoside phosphorylase (EC 2.4.2.2). Genes: deoA (GR156_16800, A0A6N8TH76)
  thymidine + phosphate = 2-deoxy-alpha-D-ribose 1-phosphate + thymine [RHEA:16037]
